MapMan bin: RNA biosynthesis > transcriptional regulation > GRF-GIF transcription factor complex
Species: Anthoceros agrestis
Database: MapMan bin assignment (PLAZA 5.0)
Identifier: 15.5.50
Parent bin: RNA biosynthesis > transcriptional regulation
Child terms with annotated genes: RNA biosynthesis > transcriptional regulation > GRF-GIF transcription factor complex > cofactor component GIF (1)

RNA biosynthesis > transcriptional regulation > GRF-GIF transcription factor complex > cofactor component GIF (1):
AagrBONN_evm.TU.Sc2ySwM_117.3347
